EMBL GEMs Sporosarcina ureae P17a: Valine, leucine and isoleucine degradation
Organism: Sporosarcina ureae P17a
7 reactions and 8 genes.
The model file names no subsystems; reactions are grouped by the subsystem or pathway that their identifiers have in BiGG, VMH, KEGG or MetaCyc, so a group may be only a fragment of its pathway.

1. 3-hydroxyacyl-CoA dehydratase (3-hydroxyisobutyryl-CoA) (mitochondria) (ECOAH12), EC 4.2.1.17
   H2O + 2-Methylprop-2-enoyl-CoA => (S)-3-Hydroxyisobutyryl-CoA  (cytosol)

2. 2 Methylprop 2 enoyl CoA  2 Methylbut 2 enoyl CoA (ECOAH9ir), EC 4.2.1.17
   H2O + Trans-2-Methylbut-2-enoyl-CoA <=> (S)-3-Hydroxy-2-methylbutyryl-CoA  (cytosol)
   Genes: WP_083032032.1 or WP_083032082.1

3. 3 hydroxyacyl CoA dehydrogenase  2 Methylacetoacetyl CoA (HACD9), EC 1.1.1.35
   Nicotinamide adenine dinucleotide + (S)-3-Hydroxy-2-methylbutyryl-CoA <=> H+ + Nicotinamide adenine dinucleotide - reduced + 2-Methyl-3-acetoacetyl-CoA  (cytosol)
   Genes: WP_083033046.1

4. 2-Methylacetyl-CoA thiolase (MACCOAT), EC 2.3.1.9
   Coenzyme A + 2-Methyl-3-acetoacetyl-CoA => Acetyl-CoA + Propanoyl-CoA  (cytosol)
   Genes: WP_083033043.1

5. 2-oxoisovalerate dehydrogenase (acylating; 4-methyl-2-oxopentaoate) (OIVD1r), EC 1.2.1.25
   4-Methyl-2-oxopentanoate + Coenzyme A + Nicotinamide adenine dinucleotide => CO2 + Nicotinamide adenine dinucleotide - reduced + Isovaleryl-CoA  (cytosol)
   Genes: WP_083030767.1 and WP_083030770.1 and WP_083030772.1 and WP_083030775.1

6. 2-oxoisovalerate dehydrogenase (acylating; 3-methyl-2-oxobutanoate) (OIVD2), EC 1.2.1.25
   3-Methyl-2-oxobutanoate + Coenzyme A + Nicotinamide adenine dinucleotide => CO2 + Nicotinamide adenine dinucleotide - reduced + Isobutyryl-CoA  (cytosol)
   Genes: WP_083030767.1 and WP_083030770.1 and WP_083030772.1 and WP_083030775.1

7. 2-oxoisovalerate dehydrogenase (acylating; 3-methyl-2-oxopentanoate) (OIVD3), EC 1.2.1.25
   (S)-3-Methyl-2-oxopentanoate + Coenzyme A + Nicotinamide adenine dinucleotide => CO2 + Nicotinamide adenine dinucleotide - reduced + 2-Methylbutanoyl-CoA  (cytosol)
   Genes: WP_083030767.1 and WP_083030770.1 and WP_083030772.1 and WP_083030775.1